Mureine biosynthesis in Methanotorris igneus Kol 5

Genome GCF_000214415.1 (Euryarchaeota); 2 of 11 orthologous groups present.

- MurF, UDP-N-acetylmuramyl pentapeptide synthase (COG0770; EC 6.3.2.10): METIG_RS01810 (WP_013798533.1, 409 aa)
  UDP-N-acetyl-alpha-D-muramoyl-L-alanyl-gamma-D-glutamyl-L-lysine + D-alanyl-D-alanine + ATP = UDP-N-acetyl-alpha-D-muramoyl-L-alanyl-gamma-D-glutamyl-L-lysyl-D-alanyl-D-alanine + ADP + phosphate + H(+)
- Rfe, UDP-N-acetylmuramyl pentapeptide phosphotransferase/UDP-N-acetylglucosamine-1-phosphate transferase (COG0472; EC 2.7.8.13): METIG_RS09040 (WP_013799917.1, 293 aa)
  UDP-N-acetyl-alpha-D-muramoyl-L-alanyl-gamma-D-glutamyl-L-lysyl-D-alanyl-D-alanine + di-trans,octa-cis-undecaprenyl phosphate = Mur2Ac(oyl-L-Ala-gamma-D-Glu-L-Lys-D-Ala-D-Ala)-di-trans,octa-cis-undecaprenyl diphosphate + UMP
Not found in this genome: MurA (COG0766), MurB (COG0812), MurC (COG0773), MurD (COG0771), MurE (COG0769), MurG (COG0707), MurI (COG0796), DdlA (COG1181), Alr (COG0787)
